CTP biosynthesis via salvage pathway in Sporosarcina pasteurii

Class: Pyrimidine metabolism. Proteins placed by automatic annotation (unreviewed entries).

Sub-pathway: CTP from cytidine
Step 1 of 3: uridine/cytidine kinase (EC 2.7.1.48). Genes: udk (NCTC4822_01464, A0A380BM97)
  uridine + ATP = UMP + ADP + H(+) [RHEA:16825]
  cytidine + ATP = CMP + ADP + H(+) [RHEA:24674]
